L-serine biosynthesis in Aminipila luticellarii

Class: Amino-acid biosynthesis. Proteins placed by automatic annotation (unreviewed entries).

Sub-pathway: L-serine from 3-phospho-D-glycerate
Step 2 of 3: phosphoserine transaminase (EC 2.6.1.52). Genes: serC (EQM06_01370, A0A410PYU2)
  O-phospho-L-serine + 2-oxoglutarate = 3-phosphooxypyruvate + L-glutamate [RHEA:14329]
  4-(phosphooxy)-L-threonine + 2-oxoglutarate = (R)-3-hydroxy-2-oxo-4-phosphooxybutanoate + L-glutamate [RHEA:16573]
